# Ribosome - Candidatus Moranella endobia PCIT
KEGG pathway men03010
Organism: Candidatus Moranella endobia PCIT (Prokaryotes > Bacteria > Enterobacteria > Moranella)
The steps and any description are KEGG's general ones. This genome's genes are matched to them by orthology.
Only part of this genome's gene assignments is listed here.
Class: Genetic Information Processing > Translation

[Genes]
* rrsA (MEPCIT_011): 16S ribosomal RNA [K01977]
* rrlA (MEPCIT_008): 23S ribosomal RNA [K01980]
* rrlA (MEPCIT_258): 23S ribosomal RNA [K01980]
* rrfA (MEPCIT_007): 5S ribosomal RNA [K01985]
* rrfA (MEPCIT_259): 5S ribosomal RNA [K01985]
* rplA (MEPCIT_434): large subunit ribosomal protein L1 [K02863]
* rplJ (MEPCIT_433): large subunit ribosomal protein L10 [K02864]
* rplK (MEPCIT_435): large subunit ribosomal protein L11 [K02867]
* rplM (MEPCIT_314): large subunit ribosomal protein L13 [K02871]
* rplN (MEPCIT_399): large subunit ribosomal protein L14 [K02874]
* rplO (MEPCIT_408): large subunit ribosomal protein L15 [K02876]
* rplP (MEPCIT_396): large subunit ribosomal protein L16 [K02878]
* rplQ (MEPCIT_415): large subunit ribosomal protein L17 [K02879]
* rplR (MEPCIT_405): large subunit ribosomal protein L18 [K02881]
* rplS (MEPCIT_317): large subunit ribosomal protein L19 [K02884]
* rplB (MEPCIT_392): large subunit ribosomal protein L2 [K02886]
* rplT (MEPCIT_240): large subunit ribosomal protein L20 [K02887]
* rplU (MEPCIT_296): large subunit ribosomal protein L21 [K02888]
* rplV (MEPCIT_394): large subunit ribosomal protein L22 [K02890]
* rplW (MEPCIT_391): large subunit ribosomal protein L23 [K02892]
* rplX (MEPCIT_400): large subunit ribosomal protein L24 [K02895]
* rplY (MEPCIT_168): large subunit ribosomal protein L25 [K02897]
* rpmA (MEPCIT_297): large subunit ribosomal protein L27 [K02899]
* rpmB (MEPCIT_057): large subunit ribosomal protein L28 [K02902]
* rpmC (MEPCIT_397): large subunit ribosomal protein L29 [K02904]
* rplC (MEPCIT_389): large subunit ribosomal protein L3 [K02906]
* rpmD (MEPCIT_407): large subunit ribosomal protein L30 [K02907]
* rpmE (MEPCIT_017): large subunit ribosomal protein L31 [K02909]
* rpmF (MEPCIT_154): large subunit ribosomal protein L32 [K02911]
* rpmG (MEPCIT_058): large subunit ribosomal protein L33 [K02913]
* rpmH (MEPCIT_015): large subunit ribosomal protein L34 [K02914]
* rpmI (MEPCIT_241): large subunit ribosomal protein L35 [K02916]
* rpmJ (MEPCIT_410): large subunit ribosomal protein L36 [K02919]
* rplD (MEPCIT_390): large subunit ribosomal protein L4 [K02926]
* rplE (MEPCIT_401): large subunit ribosomal protein L5 [K02931]
* rplF (MEPCIT_404): large subunit ribosomal protein L6 [K02933]
* rplL (MEPCIT_432): large subunit ribosomal protein L7/L12 [K02935]
* rplI (MEPCIT_103): large subunit ribosomal protein L9 [K02939]
* rpsA (MEPCIT_178): small subunit ribosomal protein S1 [K02945]
* rpsJ (MEPCIT_388): small subunit ribosomal protein S10 [K02946]
* rpsK (MEPCIT_412): small subunit ribosomal protein S11 [K02948]
* rpsL (MEPCIT_457): small subunit ribosomal protein S12 [K02950]
* rpsM (MEPCIT_411): small subunit ribosomal protein S13 [K02952]
* rpsN (MEPCIT_402): small subunit ribosomal protein S14 [K02954]
* rpsO (MEPCIT_309): small subunit ribosomal protein S15 [K02956]
* rpsP (MEPCIT_320): small subunit ribosomal protein S16 [K02959]
* rpsQ (MEPCIT_398): small subunit ribosomal protein S17 [K02961]
* rpsR (MEPCIT_102): small subunit ribosomal protein S18 [K02963]
* rpsS (MEPCIT_393): small subunit ribosomal protein S19 [K02965]
* rpsB (MEPCIT_327): small subunit ribosomal protein S2 [K02967]
* rpsT (MEPCIT_083): small subunit ribosomal protein S20 [K02968]
* rpsU (MEPCIT_232): small subunit ribosomal protein S21 [K02970]
* rpsC (MEPCIT_395): small subunit ribosomal protein S3 [K02982]
* rpsD (MEPCIT_413): small subunit ribosomal protein S4 [K02986]
* rpsE (MEPCIT_406): small subunit ribosomal protein S5 [K02988]
* rpsF (MEPCIT_100): small subunit ribosomal protein S6 [K02990]
* rpsG (MEPCIT_456): small subunit ribosomal protein S7 [K02992]
* rpsH (MEPCIT_403): small subunit ribosomal protein S8 [K02994]
* rpsI (MEPCIT_315): small subunit ribosomal protein S9 [K02996]
